GMP biosynthesis in Prosthecodimorpha hirschii

Class: Purine metabolism. Proteins placed by automatic annotation (unreviewed entries).

Sub-pathway: GMP from XMP (L-Gln route)
Step 1 of 1: GMP synthase (glutamine-hydrolyzing) (EC 6.3.5.2). Genes: guaA (ABB55_00165, A0A0P6W914)
  XMP + L-glutamine + ATP + H2O = GMP + L-glutamate + AMP + diphosphate + 2 H(+) [RHEA:11680]
